Novobiocin biosynthesis - Paracoccus sp. Arc7-R13
KEGG pathway parr00401
Organism: Paracoccus sp. Arc7-R13 (Prokaryotes > Bacteria > Alphaproteobacteria > Paracoccus)
Projected from a reference pathway through KEGG orthologs, so not all of it need apply to this organism.
Class: Metabolism > Biosynthesis of other secondary metabolites

[Reactions]
- L-Tyrosine <=> 3-(4-Hydroxyphenyl)pyruvate. L-Tyrosine + 2-Oxoglutarate <=> 3-(4-Hydroxyphenyl)pyruvate + L-Glutamate (R00734, EC 2.6.1.1, 2.6.1.9). Catalysed by aspartate aminotransferase: EOJ32_12035, EOJ32_19715; aspartate aminotransferase: EOJ32_03745; histidinol-phosphate aminotransferase: EOJ32_04690, EOJ32_07935.
- Prephenate => 3-(4-Hydroxyphenyl)pyruvate. Prephenate + NAD+ <=> 3-(4-Hydroxyphenyl)pyruvate + CO2 + NADH + H+ (R01728, EC 1.3.1.12). Catalysed by cyclohexadieny/prephenate dehydrogenase: EOJ32_07930.
